# Pyrimidine metabolism - Bacteroides mucinivorans CG01
KEGG pathway bmuc00240
Organism: Bacteroides mucinivorans CG01
Projected from a reference pathway through KEGG orthologs, so not all of it need apply to this organism.
Only part of this genome's gene assignments is listed here.
Class: Metabolism > Nucleotide metabolism

[Reactions]
  Orotate + 5-Phospho-alpha-D-ribose 1-diphosphate <=> Orotidine 5'-phosphate. Orotidine 5'-phosphate + Diphosphate <=> Orotate + 5-Phospho-alpha-D-ribose 1-diphosphate (R01870, EC 2.4.2.10). Catalysed by orotate phosphoribosyltransferase: pyrE (VCM39_19755).
  Orotidine 5'-phosphate => UMP. Orotidine 5'-phosphate <=> UMP + CO2 (R00965, EC 4.1.1.23). Catalysed by orotidine-5'-phosphate decarboxylase: pyrF (VCM39_17620).
  dUTP => dUMP. dUTP + H2O <=> dUMP + Diphosphate (R02100, EC 3.6.1.23). Catalysed by dUTP diphosphatase: dut (VCM39_20555).
  UMP => Uridine. UMP + H2O <=> Uridine + Orthophosphate (R00963, EC 3.1.3.5). Catalysed by 5'/3'-nucleotidase: surE (VCM39_18240).
  dUMP => Deoxyuridine. dUMP + H2O <=> Deoxyuridine + Orthophosphate (R02102, EC 3.1.3.5). Catalysed by 5'/3'-nucleotidase: surE.
  dTMP => Thymidine. dTMP + H2O <=> Thymidine + Orthophosphate (R01569, EC 3.1.3.5). Catalysed by 5'/3'-nucleotidase: surE.
  CMP => Cytidine. CMP + H2O <=> Cytidine + Orthophosphate (R00511, EC 3.1.3.5). Catalysed by 5'/3'-nucleotidase: surE.
  dCMP => Deoxycytidine. dCMP + H2O <=> Deoxycytidine + Orthophosphate (R01664, EC 3.1.3.5). Catalysed by 5'/3'-nucleotidase: surE.
  Deoxycytidine => Deoxyuridine. Deoxycytidine + H2O <=> Deoxyuridine + Ammonia (R02485, EC 3.5.4.5). Catalysed by cytidine deaminase: cdd (VCM39_06720).
  Cytidine => Uridine. Cytidine + H2O <=> Uridine + Ammonia (R01878, EC 3.5.4.5). Catalysed by cytidine deaminase: cdd.
  3'-UMP => Uridine. 3'-UMP + H2O <=> Uridine + Orthophosphate (R01877, EC 3.1.3.6). Catalysed by 5'/3'-nucleotidase: surE.
  3'-CMP => Cytidine. 3'-CMP + H2O <=> Cytidine + Orthophosphate (R02370, EC 3.1.3.6). Catalysed by 5'/3'-nucleotidase: surE.
